EMBL GEMs Thermobaculum terrenum ATCC BAA 798: Secondary transporters
Organism: Thermobaculum terrenum ATCC BAA 798
3 reactions.
The model file names no subsystems; reactions are grouped by the subsystem or pathway that their identifiers have in BiGG, VMH, KEGG or MetaCyc, so a group may be only a fragment of its pathway.

1. Chorismate transport inout via proton symport
   H+ [extracellular space] + Chorismate [extracellular space] <-> Chorismate [cytosol] + H+ [cytosol]

2. 2-dehydro-3-deoxy-D-gluconate transport via proton symport, reversible
   2-Dehydro-3-deoxy-D-gluconate [extracellular space] + H+ [extracellular space] <-> 2-Dehydro-3-deoxy-D-gluconate [cytosol] + H+ [cytosol]

3. D sorbitol transport in via proton symport
   H+ [extracellular space] + D-Sorbitol [extracellular space] -> H+ [cytosol] + D-Sorbitol [cytosol]